# NCR3
Organism: Pan troglodytes
Protein name: Natural cytotoxicity triggering receptor 3

Ligands in cell-cell communication lists:
- BAG6: listed by ConnectomeDB2025; inferred from the human pair; PMID 18055229, 18852879, 24133212
- NCR3LG1: listed by ConnectomeDB2025; inferred from the human pair; PMID 19528259